Organism: Rattus norvegicus (translated from human by orthology)

Regulation collected from pathway and interaction resources:
1. Ccl25 activates [this gene product] [CellCall, CellChatDB, CellPhoneDB, CellTalkDB, DIP, DLRP, EMBRACE, Fantom5, Guide2Pharma, HPMR, HPRD, ICELLNET, KEGG, Kirouac2010, Ramilowski2015, SIGNOR, STRING, Wang, connectomeDB2020, iTALK, scConnect; PMID 10229797, 10498628, 11159507, 10699158, 22633458]
2. Signalling regulators without a cited paper, each activates [this gene product]: A0A8I5ZU27, A1EC83, A6HHD5, A6HHI8, A6IDF5, A6IIY6, A6IWH5, A6JY46, A6K673, A6KKD5, A6KKE7, B5DEM2, Ccl1, Ccl11, Ccl20, Ccl24, Ccl28, Ccl3, Ccl6, Ccl7, Cxcl10, Cxcl12, Cxcl16, F7F001, Grk2, Grk3, Grk4, Grk5, Grk6, Pf4 [Wang]
3. Signalling regulators without a cited paper, each acts on [this gene product]: Tnfsf15 [Kirouac2010]
4. Rara induces transcription of [this gene product] [ExTRI, NTNU.Curated; PMID 21148038, 23460729, 23814022]
5. Foxp3 regulates transcription of [this gene product] [HTRIdb; PMID 20554955]

Target: Ccr9
Identifier: F7F473